Thiamine metabolism in Mus musculus
Subsystem of 10090 (GEMsforTrophicLevels), a genome-scale metabolic model of Mus musculus. It holds 7 reactions and 6 genes.

- H2O + thiamin-PP => H+ + Pi + thiamin-P in the mitochondria. HMR_8744, encoded by Ntpcr.
- ATP + thiamin => AMP + H+ + thiamin-PP in the cytosol. HMR_4204 (EC 2.7.6.2), encoded by Tpk1.
- ATP + thiamin-PP => ADP + thiamin-PPP in the cytosol. HMR_4206 (EC 2.7.6.2), encoded by Tpk1.
- H2O + thiamin-PPP => H+ + Pi + thiamin-PP in the cytosol. HMR_4207 (EC 3.6.1.28), encoded by Thtpa.
- H2O + thiamin-PP => H+ + Pi + thiamin-P in the cytosol. HMR_4208 (EC 3.6.1.15), encoded by Ntpcr.
- H2O + thiamin-P => Pi + thiamin in the cytosol. HMR_8748, no gene assigned.
- H+ + pyruvate + thiamin-PP => 2-(alpha-hydroxyethyl)thiamine-diphosphate + CO2 in the cytosol. HMR_8746 (EC 1.2.4.1), encoded by (Pdhb and Pdha1) or (Pdhb and Pdha2).

Genes: Tpk1, Thtpa, Ntpcr, Pdhb, Pdha1, Pdha2